A KEGG organism pathway
Organism: Uncultured Sphingopyxis sp. UC10 (Prokaryotes > Bacteria > Alphaproteobacteria > Sphingopyxis)
Genes are placed on KEGG's reference pathway by orthology. The organism may not use every step.

## Reaction sequence 1 (genes listed for only part of it)
1) Acetyl-CoA => Pyruvate. 2 Reduced ferredoxin + Acetyl-CoA + CO2 + 2 H+ <=> 2 Oxidized ferredoxin + Pyruvate + CoA (R01196, EC 1.2.7.11). Catalysed by 2-oxoglutarate/2-oxoacid ferredoxin oxidoreductase subunit alpha: korA (SPPYR_1684); 2-oxoglutarate/2-oxoacid ferredoxin oxidoreductase subunit beta: korB (SPPYR_1687).
2) Pyruvate => Phosphoenolpyruvate. ATP + Pyruvate + Orthophosphate <=> AMP + Phosphoenolpyruvate + Diphosphate (R00206, EC 2.7.9.1). Catalysed by pyruvate, orthophosphate dikinase: ppdK (SPPYR_1566).
3) Phosphoenolpyruvate => Oxaloacetate. Orthophosphate + Oxaloacetate <=> H2O + Phosphoenolpyruvate + CO2 (R00345, EC 4.1.1.31). Catalysed by phosphoenolpyruvate carboxylase: ppc (SPPYR_3483).
4) Oxaloacetate => (S)-Malate. (S)-Malate + NAD+ <=> Oxaloacetate + NADH + H+ (R00342, EC 1.1.1.37). Catalysed by malate dehydrogenase: mdh (SPPYR_2758).
5) (S)-Malate <=> Fumarate. (S)-Malate <=> Fumarate + H2O (R01082, EC 4.2.1.2). Catalysed by fumarate hydratase, class I: SPPYR_0203; fumarate hydratase, class II: fumC (SPPYR_3171).
6) Fumarate <=> Succinate. Quinone + Succinate <=> Hydroquinone + Fumarate (R02164, EC 1.3.5.1). Catalysed by succinate dehydrogenase flavoprotein subunit: sdhA (SPPYR_3348); succinate dehydrogenase iron-sulfur subunit: sdhB (SPPYR_2762); succinate dehydrogenase cytochrome b subunit: SPPYR_3350; succinate dehydrogenase membrane anchor subunit: SPPYR_3349.
7) Succinate => Succinyl-CoA. ATP + Succinate + CoA <=> ADP + Orthophosphate + Succinyl-CoA (R00405, EC 6.2.1.5). Catalysed by succinyl-CoA synthetase alpha subunit: sucD (SPPYR_2757); succinyl-CoA synthetase beta subunit: sucC (SPPYR_0216).
8) Succinyl-CoA => 2-Oxoglutarate. 2 Reduced ferredoxin + Succinyl-CoA + CO2 + 2 H+ <=> 2 Oxidized ferredoxin + 2-Oxoglutarate + CoA (R01197, EC 1.2.7.11, 1.2.7.3). Catalysed by 2-oxoglutarate/2-oxoacid ferredoxin oxidoreductase subunit alpha: korA; 2-oxoglutarate/2-oxoacid ferredoxin oxidoreductase subunit beta: korB.
9) 2-Oxoglutarate => Isocitrate. Isocitrate + NADP+ <=> 2-Oxoglutarate + CO2 + NADPH + H+ (R00267, EC 1.1.1.42). Catalysed by isocitrate dehydrogenase: icd (SPPYR_0823).
10) Isocitrate => cis-Aconitate. Isocitrate <=> cis-Aconitate + H2O (R01900, EC 4.2.1.3). Catalysed by aconitate hydratase: acnA (SPPYR_1231), acnA (SPPYR_3123).
11) cis-Aconitate => Citrate. Citrate <=> cis-Aconitate + H2O (R01325, EC 4.2.1.3). Catalysed by aconitate hydratase: acnA.
12) Citrate => (3S)-Citryl-CoA. Reaction R01322. No gene is listed for this step.
13) (3S)-Citryl-CoA => Oxaloacetate + Acetyl-CoA. Reaction R00354. No gene is listed for this step.

## Further reactions
* Acetyl-CoA => Malonyl-CoA. ATP + Acetyl-CoA + HCO3- <=> ADP + Orthophosphate + Malonyl-CoA (R00742, EC 6.4.1.2). Catalysed by acetyl-CoA carboxylase, biotin carboxylase subunit: accC (SPPYR_3311); acetyl-CoA carboxylase carboxyl transferase subunit alpha: accA (SPPYR_2850); acetyl-CoA carboxylase carboxyl transferase subunit beta: accD (SPPYR_1970); acetyl-CoA carboxylase biotin carboxyl carrier protein: accB (SPPYR_3310).
* (S)-Methylmalonyl-CoA => (R)-Methylmalonyl-CoA. (R)-Methylmalonyl-CoA <=> (S)-Methylmalonyl-CoA (R02765, EC 5.1.99.1). Catalysed by methylmalonyl-CoA/ethylmalonyl-CoA epimerase: SPPYR_1884.
* (R)-Methylmalonyl-CoA <=> Succinyl-CoA (R00833, EC 5.4.99.2). Catalysed by methylmalonyl-CoA mutase: yliK (SPPYR_1885).
* 2-Methylfumaryl-CoA <=> 3-Methylfumaryl-CoA (R09283, EC 5.4.1.3). Catalysed by 2-methylfumaryl-CoA isomerase: SPPYR_3583.
* 3-Methylfumaryl-CoA => (3S)-Citramalyl-CoA. 3-Methylfumaryl-CoA + H2O <=> (3S)-Citramalyl-CoA (R09282, EC 4.2.1.153). Catalysed by 3-methylfumaryl-CoA hydratase: SPPYR_0404.
* Acetoacetyl-CoA => Acetyl-CoA. 2 Acetyl-CoA <=> CoA + Acetoacetyl-CoA (R00238, EC 2.3.1.16, 2.3.1.9). Catalysed by acetyl-CoA C-acetyltransferase: SPPYR_0971, SPPYR_0972, phaA (SPPYR_3582), fadA (SPPYR_1915), fadA (SPPYR_2800), SPPYR_2861, SPPYR_3177, SPPYR_1224, SPPYR_1454, thlA (SPPYR_1388), SPPYR_1403.
* 10-Formyltetrahydrofolate => 5,10-Methenyltetrahydrofolate. 5,10-Methenyltetrahydrofolate + H2O <=> 10-Formyltetrahydrofolate + H+ (R01655, EC 3.5.4.9). Catalysed by methylenetetrahydrofolate dehydrogenase (NADP+) / methenyltetrahydrofolate cyclohydrolase: folD (SPPYR_3466).
* 5,10-Methenyltetrahydrofolate => 5,10-Methylenetetrahydrofolate. 5,10-Methylenetetrahydrofolate + NADP+ <=> 5,10-Methenyltetrahydrofolate + NADPH (R01220, EC 1.5.1.5). Catalysed by methylenetetrahydrofolate dehydrogenase (NADP+) / methenyltetrahydrofolate cyclohydrolase: folD.
* 5,10-Methylenetetrahydrofolate => 5-Methyltetrahydrofolate. 5-Methyltetrahydrofolate + NAD+ <=> 5,10-Methylenetetrahydrofolate + NADH + H+ (R07168, EC 1.5.1.54). Catalysed by methylenetetrahydrofolate reductase (NADH): metF (SPPYR_2974).
* Acetate => Acetyl-CoA. ATP + Acetate + CoA <=> AMP + Diphosphate + Acetyl-CoA (R00235, EC 6.2.1.1). Catalysed by acetyl-CoA synthetase: acs (SPPYR_2863).

The pathway described above: Carbon fixation pathways in prokaryotes - Uncultured Sphingopyxis sp. UC10
KEGG pathway sphu00720
Class: Metabolism > Energy metabolism

Carbon fixation is an important pathway for autotrophs living in various environments. Plants and cyanobacteria fix CO2 as organic compounds using solar energy mainly by the reductive pentose phosphate cycle (also called Calvin cycle, Calvin-Benson cycle, or Calvin-Benson-Bassham cycle). There are, at least, five additional carbon fixation pathways known to exist in autotrophic bacteria and archaea, which differ in reducing compounds, energy source, and oxygen sensitivity of enzymes. (i) The reductive citric acid cycle (Arnon-Buchanan cycle) is found in microaerophiles and anaerobes, such as green sulfur bacteria. In one complete turn of this cycle, four molecules of CO2 are fixed by the enzymes that are sensitive to oxygen, resulting in the production of one molecule of oxaloacetate, which is itself an intermediate of the cycle. (ii) The reductive acetyl-CoA pathway (Wood-Ljungdahl pathway) is found in strictly anaerobic bacteria and archaea (Proteobacteria, Planctomycetes, Spirochaetes, and Euryarchaeota), some of which are methane-forming. A bifunctional enzyme, carbon monoxide dehydrogenase/acetyl-CoA synthase, catalyzes the reactions from CO2 to CO and from CO2 to a methyl group, and then to generate acetyl-CoA. (iii) The 3-hydroxypropionate bicycle is found in some green non-sulphur bacteria of the family Chloroflexaceae. In one complete turn of this bicycle, three molecules of bicarbonate are converted into one molecule of pyruvate. In addition, this bicycle provides the secondary benefit of useful intermediates for biosynthesis: acetyl-CoA, glyoxylate, and succinyl-CoA. (iv) The hydroxypropionate-hydroxybutyrate cycle is found in aerobic Crenarchaeota, Acidianus, Metallosphaera, and Sulfolobales. Some of the intermediates and the carboxylation reactions are the same as in the 3-hydroxypropionate bicycle. One complete turn of this cycle generates two molecules of acetyl-CoA, one of which is reutilized in the the cycle and the other is removed for cell material biosynthesis. (v) The dicarboxylate-hydroxybutyrate cycle was named after its intermediates: succinate (a kind of dicarboxylate) and hydroxybutyrate. This cycle has been found only in Ignicoccus hospitals, a strictly anaerobic hyperthermophilic archaea. Recent genome study suggests that this cycle may exist in Desulfurococcales (to which Ignicoccus belongs) and Thermoproteales (a taxon close to the origin of archaea). The first half of the cycle, from acetyl-CoA to succinate-CoA, corresponds to the reductive citric acid cycle and the latter half of the cycle, from succinate-CoA to two molecules of acetyl-CoA, corresponds to the hydroxypropionate-hydroxybutyrate cycle.
